A KEGG organism pathway
Organism: Alicyclobacillus acidocaldarius subsp. acidocaldarius DSM 446 (Prokaryotes > Bacteria > Bacilli > Alicyclobacillus)
Projected from a reference pathway through KEGG orthologs, so not all of it need apply to this organism.

Reaction sequence 1
1. L-Arginine => Agmatine. L-Arginine <=> Agmatine + CO2 (R00566, EC 4.1.1.19). Catalysed by arginine decarboxylase: Aaci_1039.
2. Agmatine => Putrescine. Agmatine + H2O <=> Putrescine + Urea (R01157, EC 3.5.3.11). Catalysed by agmatinase: Aaci_2793.
3. New starting compound: S-Adenosyl-L-methionine => S-Adenosylmethioninamine. S-Adenosyl-L-methionine + H+ <=> S-Adenosylmethioninamine + CO2 (R00178, EC 4.1.1.50). Catalysed by S-adenosylmethionine decarboxylase: Aaci_2211.
4. S-Adenosylmethioninamine + Putrescine => Spermidine. S-Adenosylmethioninamine + Putrescine <=> 5'-Methylthioadenosine + Spermidine (R01920, EC 2.5.1.16). Catalysed by spermidine synthase: Aaci_1738, Aaci_2794.

Reaction sequence 2
1. L-Ornithine <=> L-Glutamate 5-semialdehyde. L-Ornithine + 2-Oxoglutarate <=> L-Glutamate 5-semialdehyde + L-Glutamate (R00667, EC 2.6.1.13). Catalysed by ornithine--oxo-acid transaminase: Aaci_0322.
2. L-Glutamate 5-semialdehyde <=> (S)-1-Pyrroline-5-carboxylate. L-Glutamate 5-semialdehyde <=> (S)-1-Pyrroline-5-carboxylate + H2O (R03314). Non-enzymatic.
3. (S)-1-Pyrroline-5-carboxylate <=> L-Proline. L-Proline + NAD+ <=> (S)-1-Pyrroline-5-carboxylate + NADH + H+ (R01248, EC 1.5.1.2). Catalysed by pyrroline-5-carboxylate reductase: Aaci_2581. Alternatively: L-Proline + NADP+ <=> (S)-1-Pyrroline-5-carboxylate + NADPH + H+ (R01251, EC 1.5.1.2). Catalysed by pyrroline-5-carboxylate reductase: Aaci_2581.
4. L-Proline => (S)-1-Pyrroline-5-carboxylate. L-Proline + Quinone <=> (S)-1-Pyrroline-5-carboxylate + Hydroquinone (R01253, EC 1.5.5.2). Catalysed by proline dehydrogenase: Aaci_2524.

Reaction sequence 3
1. L-Glutamate => L-Glutamyl 5-phosphate. ATP + L-Glutamate <=> ADP + L-Glutamyl 5-phosphate (R00239, EC 2.7.2.11). Catalysed by glutamate 5-kinase: Aaci_2885.
2. L-Glutamyl 5-phosphate => L-Glutamate 5-semialdehyde. L-Glutamate 5-semialdehyde + Orthophosphate + NADP+ <=> L-Glutamyl 5-phosphate + NADPH + H+ (R03313, EC 1.2.1.41). Catalysed by glutamate-5-semialdehyde dehydrogenase: Aaci_2884.
3. L-Glutamate 5-semialdehyde <=> (S)-1-Pyrroline-5-carboxylate. L-Glutamate 5-semialdehyde <=> (S)-1-Pyrroline-5-carboxylate + H2O (R03314). Non-enzymatic.
4. (S)-1-Pyrroline-5-carboxylate <=> L-Proline. Reaction R01251 (Aaci_2581), as in step 3 of reaction sequence 2.

Further reactions
  N4-Acetylaminobutanal => 4-Acetamidobutanoate. N4-Acetylaminobutanal + NAD+ + H2O <=> 4-Acetamidobutanoate + NADH + H+ (R05050, EC 1.2.1.3). Catalysed by aldehyde dehydrogenase (NAD+): Aaci_0152, Aaci_0749, Aaci_1057, Aaci_2504.
  L-Glutamate 5-semialdehyde => L-Glutamate. L-Glutamate 5-semialdehyde + NADP+ + H2O <=> L-Glutamate + NADPH + H+ (R13148, EC 1.2.1.88). Catalysed by 1-pyrroline-5-carboxylate dehydrogenase: Aaci_0323.
  L-Arginine => L-Ornithine. L-Arginine + H2O <=> L-Ornithine + Urea (R00551, EC 3.5.3.1). Catalysed by arginase: Aaci_0321.
  N(omega)-Hydroxyarginine => Nitric oxide. 2 N(omega)-Hydroxyarginine + Reduced flavodoxin + 2 Oxygen <=> 2 L-Citrulline + 2 Nitric oxide + Oxidized flavodoxin + 2 H2O (R11713, EC 1.14.14.47). Catalysed by nitric-oxide synthase, bacterial: Aaci_2338.
  4-Guanidinobutanamide => 4-Guanidinobutanoate. 4-Guanidinobutanamide + H2O <=> 4-Guanidinobutanoate + Ammonia (R03180, EC 3.5.1.4). Catalysed by amidase: Aaci_0228, Aaci_0774, Aaci_0894, Aaci_2307.
  L-Arginine => N(omega)-Hydroxyarginine. 2 L-Arginine + 2 Reduced flavodoxin + 2 Oxygen <=> 2 N(omega)-Hydroxyarginine + 2 Oxidized flavodoxin + 2 H2O (R11712, EC 1.14.14.47). Catalysed by nitric-oxide synthase, bacterial: Aaci_2338.
  4-Aminobutyraldehyde => 4-Aminobutanoate. 4-Aminobutyraldehyde + NADP+ + H2O <=> 4-Aminobutanoate + NADPH + H+ (R01986, EC 1.2.1.3). Catalysed by aldehyde dehydrogenase (NAD+): Aaci_0152, Aaci_0749, Aaci_1057, Aaci_2504.
  4-Aminobutyraldehyde => 4-Aminobutanoate. 4-Aminobutyraldehyde + NAD+ + H2O <=> 4-Aminobutanoate + NADH + H+ (R02549, EC 1.2.1.3). Catalysed by aldehyde dehydrogenase (NAD+): Aaci_0152, Aaci_0749, Aaci_1057, Aaci_2504.
  L-Glutamate 5-semialdehyde => L-Glutamate. L-Glutamate 5-semialdehyde + NAD+ + H2O <=> L-Glutamate + NADH + H+ (R00245, EC 1.2.1.88). Catalysed by 1-pyrroline-5-carboxylate dehydrogenase: Aaci_0323.
  (S)-1-Pyrroline-5-carboxylate => L-Glutamate. (S)-1-Pyrroline-5-carboxylate + NAD+ + 2 H2O <=> L-Glutamate + NADH + H+ (R00707, EC 1.2.1.88). Catalysed by 1-pyrroline-5-carboxylate dehydrogenase: Aaci_0323.
  L-1-Pyrroline-3-hydroxy-5-carboxylate => Hydroxyproline. Hydroxyproline + NAD+ <=> L-1-Pyrroline-3-hydroxy-5-carboxylate + NADH + H+ (R03291, EC 1.5.1.2). Catalysed by pyrroline-5-carboxylate reductase: Aaci_2581.
  L-1-Pyrroline-3-hydroxy-5-carboxylate => Hydroxyproline. Hydroxyproline + NADP+ <=> L-1-Pyrroline-3-hydroxy-5-carboxylate + NADPH + H+ (R03293, EC 1.5.1.2). Catalysed by pyrroline-5-carboxylate reductase: Aaci_2581.
  L-4-Hydroxyglutamate semialdehyde => L-erythro-4-Hydroxyglutamate. L-erythro-4-Hydroxyglutamate + NADH + H+ <=> L-4-Hydroxyglutamate semialdehyde + NAD+ + H2O (R05051, EC 1.2.1.88). Catalysed by 1-pyrroline-5-carboxylate dehydrogenase: Aaci_0323.
  L-erythro-4-Hydroxyglutamate => (4R)-4-Hydroxy-2-oxoglutarate. L-erythro-4-Hydroxyglutamate + 2-Oxoglutarate <=> (4R)-4-Hydroxy-2-oxoglutarate + L-Glutamate (R05052, EC 2.6.1.1). Catalysed by aspartate aminotransferase: Aaci_2798.
  L-erythro-4-Hydroxyglutamate => (4R)-4-Hydroxy-2-oxoglutarate. D-Aspartate + (4R)-4-Hydroxy-2-oxoglutarate <=> Oxaloacetate + L-erythro-4-Hydroxyglutamate (R05053, EC 2.6.1.21). Catalysed by D-alanine transaminase: Aaci_1015.
  L-1-Pyrroline-3-hydroxy-5-carboxylate => L-erythro-4-Hydroxyglutamate. L-1-Pyrroline-3-hydroxy-5-carboxylate + NAD+ + 2 H2O <=> L-erythro-4-Hydroxyglutamate + NADH + H+ (R04444, EC 1.2.1.88). Catalysed by 1-pyrroline-5-carboxylate dehydrogenase: Aaci_0323.
  L-1-Pyrroline-3-hydroxy-5-carboxylate => L-erythro-4-Hydroxyglutamate. L-1-Pyrroline-3-hydroxy-5-carboxylate + NADP+ + 2 H2O <=> L-erythro-4-Hydroxyglutamate + NADPH + H+ (R04445, EC 1.2.1.88). Catalysed by 1-pyrroline-5-carboxylate dehydrogenase: Aaci_0323.
  Peptide => L-Proline. Peptide + H2O <=> L-Proline + Peptide (R00135, EC 3.4.11.5). Catalysed by proline iminopeptidase: Aaci_2163, Aaci_2521.

Name of this pathway: Arginine and proline metabolism - Alicyclobacillus acidocaldarius subsp. acidocaldarius DSM 446
KEGG pathway aac00330
Class: Metabolism > Amino acid metabolism

Modules complete in this genome
  Polyamine biosynthesis, arginine => agmatine => putrescine => spermidine (M00133)
  Proline biosynthesis, glutamate => proline (M00015)
  Proline degradation, proline => glutamate (M00970)
  Proline metabolism (M00972)
